Subunit: PCDHGA7
Organism: Homo sapiens

Predicted complexes listed under this subunit:
- TGFB1I1, PCDHGA7 [hu.MAP3]